Cyclin-dependent kinase 2 (Cdk2, UniProt O09136)

Organism: Rattus norvegicus
EC: 2.7.11.22

Function
Serine/threonine-protein kinase involved in the control of the cell cycle; essential for meiosis, but dispensable for mitosis. Phosphorylates CTNNB1, USP37, p53/TP53, NPM1, CDK7, RB1, BRCA2, MYC, NPAT, EZH2. Triggers duplication of centrosomes and DNA. Acts at the G1-S transition to promote the E2F transcriptional program and the initiation of DNA synthesis, and modulates G2 progression; controls the timing of entry into mitosis/meiosis by controlling the subsequent activation of cyclin B/CDK1 by phosphorylation, and coordinates the activation of cyclin B/CDK1 at the centrosome and in the nucleus. Crucial role in orchestrating a fine balance between cellular proliferation, cell death, and DNA repair in human embryonic stem cells (hESCs). Activity of CDK2 is maximal during S phase and G2; activated by interaction with cyclin E during the early stages of DNA synthesis to permit G1-S transition, and subsequently activated by cyclin A2 (cyclin A1 in germ cells) during the late stages of DNA replication to drive the transition from S phase to mitosis, the G2 phase. EZH2 phosphorylation promotes H3K27me3 maintenance and epigenetic gene silencing. Phosphorylates CABLES1 (By similarity). Cyclin E/CDK2 prevents oxidative stress-mediated Ras-induced senescence by phosphorylating MYC. Involved in G1-S phase DNA damage checkpoint that prevents cells with damaged DNA from initiating mitosis; regulates homologous recombination-dependent repair by phosphorylating BRCA2, this phosphorylation is low in S phase when recombination is active, but increases as cells progress towards mitosis. In response to DNA damage, double-strand break repair by homologous recombination a reduction of CDK2-mediated BRCA2 phosphorylation. Phosphorylation of RB1 disturbs its interaction with E2F1. NPM1 phosphorylation by cyclin E/CDK2 promotes its dissociates from unduplicated centrosomes, thus initiating centrosome duplication. Cyclin E/CDK2-mediated phosphorylation of NPAT at G1-S transition and until prophase stimulates the NPAT-mediated activation of histone gene transcription during S phase. Required for vitamin D-mediated growth inhibition by being itself inactivated. Involved in the nitric oxide- (NO) mediated signaling in a nitrosylation/activation-dependent manner. USP37 is activated by phosphorylation and thus triggers G1-S transition. CTNNB1 phosphorylation regulates insulin internalization. Phosphorylates FOXP3 and negatively regulates its transcriptional activity and protein stability (By similarity). Phosphorylates CDK2AP2 (By similarity).

Regulation
[Cyclin-dependent kinase 2:Proliferating cell nuclear antigen:G1/S-specific cyclin-E1] activates (+) [Retinoblastoma-associated protein:Transcription factor E2F1]